A KEGG organism pathway
Organism: Minisyncoccus archaeiphilus (Prokaryotes > Bacteria > Bacteria incertae sedis > Minisyncoccus)
Derived from the reference map by orthology, which does not show that the pathway is active here.
Only part of this genome's gene assignments is listed here.

Reaction sequence 1
1. Glycerone phosphate <=> D-Glyceraldehyde 3-phosphate. D-Glyceraldehyde 3-phosphate <=> Glycerone phosphate (R01015, EC 5.3.1.1). Catalysed by triosephosphate isomerase (TIM): tpiA (MNSC_06200).
2. D-Glyceraldehyde 3-phosphate <=> 3-Phospho-D-glyceroyl phosphate. D-Glyceraldehyde 3-phosphate + Orthophosphate + NAD+ <=> 3-Phospho-D-glyceroyl phosphate + NADH + H+ (R01061, EC 1.2.1.12). Catalysed by glyceraldehyde 3-phosphate dehydrogenase (phosphorylating): gap (MNSC_12200).
3. 3-Phospho-D-glyceroyl phosphate <=> 3-Phospho-D-glycerate. ATP + 3-Phospho-D-glycerate <=> ADP + 3-Phospho-D-glyceroyl phosphate (R01512, EC 2.7.2.3). Catalysed by phosphoglycerate kinase: MNSC_12550.
4. 3-Phospho-D-glycerate <=> 2-Phospho-D-glycerate. 2-Phospho-D-glycerate <=> 3-Phospho-D-glycerate (R01518, EC 5.4.2.11). Catalysed by 2,3-bisphosphoglycerate-dependent phosphoglycerate mutase: cobC (MNSC_03170), gpmA (MNSC_05730).
5. 2-Phospho-D-glycerate <=> Phosphoenolpyruvate. 2-Phospho-D-glycerate <=> Phosphoenolpyruvate + H2O (R00658, EC 4.2.1.11). Catalysed by enolase 1/2/3: eno (MNSC_12450).
6. Phosphoenolpyruvate => Pyruvate. ATP + Pyruvate <=> ADP + Phosphoenolpyruvate (R00200, EC 2.7.1.40). Catalysed by pyruvate kinase: MNSC_02180.

Further reactions
* alpha-D-Glucose 6-phosphate <=> D-Fructose 6-phosphate (R13199, EC 5.3.1.9). Catalysed by glucose-6-phosphate isomerase, archaeal: MNSC_10720.
* Pyruvate <=> Acetyl-CoA. 2 Reduced ferredoxin + Acetyl-CoA + CO2 + 2 H+ <=> 2 Oxidized ferredoxin + Pyruvate + CoA (R01196, EC 1.2.7.11). Catalysed by 2-oxoglutarate/2-oxoacid ferredoxin oxidoreductase subunit alpha: MNSC_10440; 2-oxoglutarate/2-oxoacid ferredoxin oxidoreductase subunit beta: MNSC_10430.
* alpha-D-Glucose 6-phosphate <=> beta-D-Glucose 6-phosphate (R02739, EC 5.3.1.9). Catalysed by glucose-6-phosphate isomerase, archaeal: MNSC_10720.
* alpha-D-Glucose 6-phosphate <=> beta-D-Fructose 6-phosphate (R02740, EC 5.3.1.9). Catalysed by glucose-6-phosphate isomerase, archaeal: MNSC_10720.
* D-Glyceraldehyde 3-phosphate => 3-Phospho-D-glycerate. D-Glyceraldehyde 3-phosphate + NADP+ + H2O <=> 3-Phospho-D-glycerate + NADPH + H+ (R01058, EC 1.2.1.9). Catalysed by glyceraldehyde-3-phosphate dehydrogenase (NADP+): MNSC_05160.
* Acetyl-CoA => Acetate. ATP + Acetate + CoA <=> ADP + Acetyl-CoA + Orthophosphate (R00229, EC 6.2.1.13). Catalysed by acetate---CoA ligase (ADP-forming): MNSC_10230.
* Acetaldehyde <=> Acetate. Acetaldehyde + NAD+ + H2O <=> Acetate + NADH + H+ (R00710, EC 1.2.1.3). Catalysed by aldehyde dehydrogenase (NAD+): MNSC_06270.

The pathway described above: Glycolysis / Gluconeogenesis - Minisyncoccus archaeiphilus
KEGG pathway marw00010
Class: Metabolism > Carbohydrate metabolism

Modules complete in this genome
* Glycolysis, core module involving three-carbon compounds (M00002)
